L-phenylalanine biosynthesis in Segetibacter aerophilus

Class: Amino-acid biosynthesis. Proteins placed by automatic annotation (unreviewed entries).

Sub-pathway: phenylpyruvate from prephenate
Step 1 of 1: prephenate dehydratase (EC 4.2.1.51). Genes: pheA (SAE01_33490, A0A512BFX3)
  prephenate + H(+) = 3-phenylpyruvate + CO2 + H2O [RHEA:21648]
